Cationic antimicrobial peptide (CAMP) resistance - Herbaspirillum frisingense
KEGG pathway hfr01503
Organism: Herbaspirillum frisingense (Prokaryotes > Bacteria > Betaproteobacteria > Herbaspirillum)
Genes are placed on KEGG's reference pathway by orthology. The organism may not use every step.
Class: Human Diseases > Drug resistance: antimicrobial

Cationic antimicrobial peptides (CAMPs) play an important role in host defense against microbial infection and are key components of the innate immune response. These are found among all classes of life ranging from prokaryotes to humans. In addition to the natural peptides, thousands of synthetic variants have been produced. CAMPs weaken the integrity of the bacterial inner and outer membranes and subsequently kill bacterial cells. On the other hand, bacteria have developed a number of mechanisms against CAMPs. These resistance mechanisms include decreased affinity to CAMPs by substitution of anionic cell surface constituents with cationic molecules; biosynthesis and crosslinking of cell envelope components; external trapping mechanisms that bind or neutralize the CAMPs by direct secretion of proteins, or the release of CAMPs binding molecules from the host cell surface; membrane efflux pumps; and production of peptidases.

## Interactions and regulation (reference wiring, genes placed by orthology)
* G5S34_24145 [acrA]/G5S34_02430 [acrA]/G5S34_06495 [acrA] binds G5S34_02425 [acrB].
* The complex of G5S34_24145 [acrA]/G5S34_02430 [acrA]/G5S34_06495 [acrA] + G5S34_02425 [acrB] binds G5S34_15050 [tolC].
* lpxA activates KDO2-lipid A.

## Genes
* G5S34_11410: glycosyltransferase [K10012; EC 2.4.2.53]
* G5S34_11395: xylanase [K13014; EC 3.5.1.-]
* G5S34_04620: hypothetical protein [K07643; EC 2.7.13.3]
* G5S34_04090: AMIN domain-containing protein [K01448; EC 3.5.1.28]
* G5S34_05845: trypsin-like peptidase domain-containing protein [K04771; EC 3.4.21.107]
* G5S34_10650: DegQ family serine endoprotease [K04771; EC 3.4.21.107]
* G5S34_23355: DegQ family serine endoprotease [K04771; EC 3.4.21.107]
* G5S34_23190: thiol:disulfide interchange protein DsbA/DsbL [K03673; EC 1.8.4.15]
* G5S34_10295: peptidyl-prolyl cis-trans isomerase [K03767; EC 5.2.1.8]
* G5S34_24145: efflux RND transporter periplasmic adaptor subunit [K03585]
* G5S34_02430: efflux RND transporter periplasmic adaptor subunit [K03585]
* G5S34_06495: efflux RND transporter periplasmic adaptor subunit [K03585]
* G5S34_02425: efflux RND transporter permease subunit [K18138]
* G5S34_15050: TolC family protein [K12340]
* lpxA (G5S34_11925): acyl-ACP--UDP-N-acetylglucosamine O-acyltransferase [K00677; EC 2.3.1.129]
